Transport, Inner Membrane in Candidatus Pelagibacter sp. IMCC9063
Subsystem of KBase model GCF_000195085.1, a genome-scale metabolic model of Candidatus Pelagibacter sp. IMCC9063. It holds 10 reactions and 9 genes.
The model file names no subsystems; reactions are grouped by the subsystem or pathway that their identifiers have in BiGG, VMH, KEGG or MetaCyc, so a group may be only a fragment of its pathway.

reaction | equation | compartment | EC | gene rule | PMID
rxn05161_c0: nonpolar-amino-acid-transporting ATPase | H2O [cytosol] + ATP [cytosol] + L-Leucine [extracellular space] => ADP [cytosol] + Phosphate [cytosol] + H+ [cytosol] + L-Leucine [cytosol] | several | 3.6.3.22 | SAR11G3_RS03695 or SAR11G3_RS03685 or SAR11G3_RS03690 or SAR11G3_RS03680 | -
rxn05152_c0: ATP phosphohydrolase (polar-amino-acid-importing) | H2O [cytosol] + ATP [cytosol] + L-Aspartate [extracellular space] => ADP [cytosol] + Phosphate [cytosol] + L-Aspartate [cytosol] + H+ [cytosol] | several | 3.6.3.21 | SAR11G3_RS05025 and SAR11G3_RS05030 and SAR11G3_RS05020 | -
rxn05146_c0: ATP phosphohydrolase (polar-amino-acid-importing) | H2O [cytosol] + ATP [cytosol] + L-Glutamate [extracellular space] => ADP [cytosol] + Phosphate [cytosol] + L-Glutamate [cytosol] + H+ [cytosol] | several | 3.6.3.21 | SAR11G3_RS05025 and SAR11G3_RS05030 and SAR11G3_RS05020 | -
rxn05181_c0: Glycine betaine transport via ABC system | H2O [cytosol] + ATP [cytosol] + BET [extracellular space] => ADP [cytosol] + Phosphate [cytosol] + H+ [cytosol] + BET [cytosol] | several | 3.A.1.12.- | SAR11G3_RS06460 | -
rxn05165_c0: nonpolar-amino-acid-transporting ATPase | H2O [cytosol] + ATP [cytosol] + L-Proline [extracellular space] => ADP [cytosol] + Phosphate [cytosol] + H+ [cytosol] + L-Proline [cytosol] | several | 3.6.3.22 | SAR11G3_RS06460 | -
rxn05179_c0: nonpolar-amino-acid-transporting ATPase | H2O [cytosol] + ATP [cytosol] + L-Isoleucine [extracellular space] => ADP [cytosol] + Phosphate [cytosol] + H+ [cytosol] + L-Isoleucine [cytosol] | several | 3.6.3.22 | SAR11G3_RS03695 or SAR11G3_RS03685 or SAR11G3_RS03690 or SAR11G3_RS03680 | -
rxn05155_c0: ATP phosphohydrolase (polar-amino-acid-importing) | H2O [cytosol] + ATP [cytosol] + L-Glutamine [extracellular space] => ADP [cytosol] + Phosphate [cytosol] + L-Glutamine [cytosol] + H+ [cytosol] | several | 3.6.3.21, 7.4.2.1 | SAR11G3_RS05035 | -
rxn05168_c0: nonpolar-amino-acid-transporting ATPase | H2O [cytosol] + ATP [cytosol] + L-Valine [extracellular space] => ADP [cytosol] + Phosphate [cytosol] + H+ [cytosol] + L-Valine [cytosol] | several | 3.6.3.22 | SAR11G3_RS03695 or SAR11G3_RS03685 or SAR11G3_RS03690 or SAR11G3_RS03680 | -
rxn05618_c0: manganese transport in via proton symport | Mn2+ [extracellular space] + H+ [extracellular space] => Mn2+ [cytosol] + H+ [cytosol] | several | 2.A.55.-.- | - | -
rxn05226_c0: D-glucose transport via PEP:Pyr PTS | D-Glucose [extracellular space] + Phosphoenolpyruvate [cytosol] => Pyruvate [cytosol] + D-glucose-6-phosphate [cytosol] | several | - | - | -

Genes: SAR11G3_RS03695, SAR11G3_RS03685, SAR11G3_RS03690, SAR11G3_RS03680, SAR11G3_RS05025, SAR11G3_RS05030, SAR11G3_RS05020, SAR11G3_RS06460, SAR11G3_RS05035